Large 60S Ribosomal Subunit

Organism: Rattus norvegicus

Reactions it takes part in
L-Alanyl-tRNA(Ala) + [Large 60S Ribosomal Subunit:Small 40S Ribosomal Subunit:mRNA] => [L-Alanyl-tRNA(Ala):Large 60S Ribosomal Subunit:Small 40S Ribosomal Subunit:mRNA]
L-Arginyl-tRNA(Arg) + [Large 60S Ribosomal Subunit:Small 40S Ribosomal Subunit:mRNA] => [L-Arginyl-tRNA(Arg):Large 60S Ribosomal Subunit:Small 40S Ribosomal Subunit:mRNA]
L-Asparaginyl-tRNA(Asn) + [Large 60S Ribosomal Subunit:Small 40S Ribosomal Subunit:mRNA] => [L-Asparaginyl-tRNA(Asn):Large 60S Ribosomal Subunit:Small 40S Ribosomal Subunit:mRNA]
L-Aspartyl-tRNA(Asp) + [Large 60S Ribosomal Subunit:Small 40S Ribosomal Subunit:mRNA] => [L-Aspartyl-tRNA(Asp):Large 60S Ribosomal Subunit:Small 40S Ribosomal Subunit:mRNA]
L-Cysteinyl-tRNA(Cys) + [Large 60S Ribosomal Subunit:Small 40S Ribosomal Subunit:mRNA] => [L-Cysteinyl-tRNA(Cys):Large 60S Ribosomal Subunit:Small 40S Ribosomal Subunit:mRNA:L-Glutaminyl-tRNA(Gln):Large 60S Ribosomal Subunit:Small 40S Ribosomal Subunit:mRNA]
L-Glutaminyl-tRNA(Gln) + [Large 60S Ribosomal Subunit:Small 40S Ribosomal Subunit:mRNA] => [L-Cysteinyl-tRNA(Cys):Large 60S Ribosomal Subunit:Small 40S Ribosomal Subunit:mRNA:L-Glutaminyl-tRNA(Gln):Large 60S Ribosomal Subunit:Small 40S Ribosomal Subunit:mRNA]
L-Glutamyl-tRNA(Glu) + [Large 60S Ribosomal Subunit:Small 40S Ribosomal Subunit:mRNA] => [L-Glutamyl-tRNA(Glu):Large 60S Ribosomal Subunit:Small 40S Ribosomal Subunit:mRNA]
Glycyl-tRNA(Gly) + [Large 60S Ribosomal Subunit:Small 40S Ribosomal Subunit:mRNA] => [Glycyl-tRNA(Gly):Large 60S Ribosomal Subunit:Small 40S Ribosomal Subunit:mRNA]
L-Histidyl-tRNA(His) + [Large 60S Ribosomal Subunit:Small 40S Ribosomal Subunit:mRNA] => [L-Histidyl-tRNA(His):Large 60S Ribosomal Subunit:Small 40S Ribosomal Subunit:mRNA:L-Isoleucyl-tRNA(Ile):Large 60S Ribosomal Subunit:Small 40S Ribosomal Subunit:mRNA]
L-Isoleucyl-tRNA(Ile) + [Large 60S Ribosomal Subunit:Small 40S Ribosomal Subunit:mRNA] => [L-Histidyl-tRNA(His):Large 60S Ribosomal Subunit:Small 40S Ribosomal Subunit:mRNA:L-Isoleucyl-tRNA(Ile):Large 60S Ribosomal Subunit:Small 40S Ribosomal Subunit:mRNA]
L-Leucyl-tRNA(Leu) + [Large 60S Ribosomal Subunit:Small 40S Ribosomal Subunit:mRNA] => [L-Leucyl-tRNA(Leu):Large 60S Ribosomal Subunit:Small 40S Ribosomal Subunit:mRNA]
L-Lysyl-tRNA(Lys) + [Large 60S Ribosomal Subunit:Small 40S Ribosomal Subunit:mRNA] => [L-Lysyl-tRNA(Lys):Large 60S Ribosomal Subunit:Small 40S Ribosomal Subunit:mRNA]
L-Methionyl-tRNA(Met) + [Large 60S Ribosomal Subunit:Small 40S Ribosomal Subunit:mRNA] => [L-Methionyl-tRNA(Met):Large 60S Ribosomal Subunit:Small 40S Ribosomal Subunit:mRNA]
L-Phenylalanyl-tRNA(Phe) + [Large 60S Ribosomal Subunit:Small 40S Ribosomal Subunit:mRNA] => [L-Phenylalanyl-tRNA(Phe):Large 60S Ribosomal Subunit:Small 40S Ribosomal Subunit:mRNA]
L-Prolyl-tRNA(Pro) + [Large 60S Ribosomal Subunit:Small 40S Ribosomal Subunit:mRNA] => [L-Prolyl-tRNA(Pro):Large 60S Ribosomal Subunit:Small 40S Ribosomal Subunit:mRNA]
L-Seryl-tRNA(Ser) + [Large 60S Ribosomal Subunit:Small 40S Ribosomal Subunit:mRNA] => [L-Seryl-tRNA(Ser):Large 60S Ribosomal Subunit:Small 40S Ribosomal Subunit:mRNA:L-Threonyl-tRNA(Thr):Large 60S Ribosomal Subunit:Small 40S Ribosomal Subunit:mRNA]
L-Threonyl-tRNA(Thr) + [Large 60S Ribosomal Subunit:Small 40S Ribosomal Subunit:mRNA] => [L-Seryl-tRNA(Ser):Large 60S Ribosomal Subunit:Small 40S Ribosomal Subunit:mRNA:L-Threonyl-tRNA(Thr):Large 60S Ribosomal Subunit:Small 40S Ribosomal Subunit:mRNA]
L-Tryptophyl-tRNA(Trp) + [Large 60S Ribosomal Subunit:Small 40S Ribosomal Subunit:mRNA] => [L-Tryptophyl-tRNA(Trp):Large 60S Ribosomal Subunit:Small 40S Ribosomal Subunit:mRNA]
L-Tyrosyl-tRNA(Tyr) + [Large 60S Ribosomal Subunit:Small 40S Ribosomal Subunit:mRNA] => [L-Tyrosyl-tRNA(Tyr):Large 60S Ribosomal Subunit:Small 40S Ribosomal Subunit:mRNA]
L-Valyl-tRNA(Val) + [Large 60S Ribosomal Subunit:Small 40S Ribosomal Subunit:mRNA] => [L-Valyl-tRNA(Val):Large 60S Ribosomal Subunit:Small 40S Ribosomal Subunit:mRNA]

Subunits
60S ribosomal protein L3 (Rpl3, UniProt P21531). The L3 protein is a component of the large subunit of cytoplasmic ribosomes.
60S ribosomal protein L4 (Rpl4, UniProt P50878)
60S ribosomal protein L5 (Rpl5, UniProt P09895). Component of the ribosome, a large ribonucleoprotein complex responsible for the synthesis of proteins in the cell. The small ribosomal subunit (SSU) binds messenger RNAs (mRNAs) and translates the encoded message by selecting cognate aminoacyl-transfer RNA (tRNA) molecules. The large subunit (LSU) contains the ribosomal catalytic site termed the peptidyl transferase center (PTC), which catalyzes the formation of peptide bonds, thereby polymerizing the amino acids delivered by tRNAs into a polypeptide chain. The nascent polypeptides leave the ribosome through a tunnel in the LSU and interact with protein factors that function in enzymatic processing, targeting, and the membrane insertion of nascent chains at the exit of the ribosomal tunnel. As part of the 5S RNP/5S ribonucleoprotein particle it is an essential component of the LSU, required for its formation and the maturation of rRNAs. It also couples ribosome biogenesis to p53/TP53 activation. As part of the 5S RNP it accumulates in the nucleoplasm and inhibits MDM2, when ribosome biogenesis is perturbed, mediating the stabilization and the activation of TP53. Interacts with RRP1B.
60S ribosomal protein L6 (Rpl6, UniProt P21533). Component of the large ribosomal subunit.
60S ribosomal protein L7a (Rpl7a, UniProt P62425)
60S ribosomal protein L7 (Rpl7, UniProt P05426). Component of the large ribosomal subunit (By similarity). Binds to G-rich structures in 28S rRNA and in mRNAs. Plays a regulatory role in the translation apparatus; inhibits cell-free translation of mRNAs (By similarity).
60S ribosomal protein L8 (Rpl8, UniProt P62919). Component of the large ribosomal subunit.
60S ribosomal protein L9 (Rpl9, UniProt P17077)
60S ribosomal protein L10a (Rpl10a, UniProt P62907). Component of the large ribosomal subunit.
60S ribosomal protein L10 (Rpl10, UniProt Q6PDV7). Component of the large ribosomal subunit. Plays a role in the formation of actively translating ribosomes. May play a role in the embryonic brain development.
60S ribosomal protein L11 (Rpl11, UniProt P62914). Component of the ribosome, a large ribonucleoprotein complex responsible for the synthesis of proteins in the cell. The small ribosomal subunit (SSU) binds messenger RNAs (mRNAs) and translates the encoded message by selecting cognate aminoacyl-transfer RNA (tRNA) molecules. The large subunit (LSU) contains the ribosomal catalytic site termed the peptidyl transferase center (PTC), which catalyzes the formation of peptide bonds, thereby polymerizing the amino acids delivered by tRNAs into a polypeptide chain. The nascent polypeptides leave the ribosome through a tunnel in the LSU and interact with protein factors that function in enzymatic processing, targeting, and the membrane insertion of nascent chains at the exit of the ribosomal tunnel. As part of the 5S RNP/5S ribonucleoprotein particle it is an essential component of the LSU, required for its formation and the maturation of rRNAs. It also couples ribosome biogenesis to p53/TP53 activation. As part of the 5S RNP it accumulates in the nucleoplasm and inhibits MDM2, when ribosome biogenesis is perturbed, mediating the stabilization and the activation of TP53. Promotes nucleolar location of PML.
60S ribosomal protein L12 (Rpl12, UniProt P23358). Binds directly to 26S ribosomal RNA.
60S ribosomal protein L13a (Rpl13a, UniProt P35427). Associated with ribosomes but is not required for canonical ribosome function and has extra-ribosomal functions Component of the GAIT (gamma interferon-activated inhibitor of translation) complex which mediates interferon-gamma-induced transcript-selective translation inhibition in inflammation processes. Upon interferon-gamma activation and subsequent phosphorylation dissociates from the ribosome and assembles into the GAIT complex which binds to stem loop-containing GAIT elements in the 3'-UTR of diverse inflammatory mRNAs (such as ceruplasmin) and suppresses their translation. In the GAIT complex interacts with m7G cap-bound eIF4G at or near the eIF3-binding site and blocks the recruitment of the 43S ribosomal complex (By similarity).
60S ribosomal protein L13 (Rpl13, UniProt P41123)
60S ribosomal protein L14 (Rpl14, UniProt Q63507). Component of the large ribosomal subunit.
60S ribosomal protein L15 (Rpl15, UniProt P61314)
60S ribosomal protein L17 (Rpl17, UniProt P24049). Component of the large ribosomal subunit.
60S ribosomal protein L18a (Rpl18a, UniProt P62718)
60S ribosomal protein L18 (Rpl18, UniProt P12001). Component of the large ribosomal subunit.
60S ribosomal protein L19 (Rpl19, UniProt P84100)
60S ribosomal protein L21 (Rpl21, UniProt P20280). Component of the large ribosomal subunit.
60S ribosomal protein L22 (Rpl22, UniProt P47198)
60S ribosomal protein L23a (Rpl23a, UniProt P62752). Component of the ribosome, a large ribonucleoprotein complex responsible for the synthesis of proteins in the cell. Binds a specific region on the 26S rRNA (By similarity). May promote p53/TP53 degradation possibly through the stimulation of MDM2-mediated TP53 polyubiquitination (By similarity).
60S ribosomal protein L23 (Rpl23, UniProt P62832)
60S ribosomal protein L24 (Rpl24, UniProt P83732)
60S ribosomal protein L26 (Rpl26, UniProt P12749)
60S ribosomal protein L27a (Rpl27a, UniProt P18445)
60S ribosomal protein L27 (Rpl27, UniProt P61354). Component of the large ribosomal subunit (By similarity). Required for proper rRNA processing and maturation of 28S and 5.8S rRNAs (By similarity).
60S ribosomal protein L28 (Rpl28, UniProt P17702). Component of the large ribosomal subunit.
60S ribosomal protein L29 (Rpl29, UniProt P25886). Component of the large ribosomal subunit.
60S ribosomal protein L30 (Rpl30, UniProt P62890)
60S ribosomal protein L31 (Rpl31, UniProt P62902)
60S ribosomal protein L32 (Rpl32, UniProt P62912)
60S ribosomal protein L34 (Rpl34, UniProt P11250). Component of the large ribosomal subunit.
60S ribosomal protein L35a (Rpl35a, UniProt P04646). Required for the proliferation and viability of hematopoietic cells (By similarity). Plays a role in 60S ribosomal subunit formation (By similarity). The protein was found to bind to both initiator and elongator tRNAs and consequently was assigned to the P site or P and A site.
60S ribosomal protein L35 (Rpl35, UniProt P17078). Component of the large ribosomal subunit.
60S ribosomal protein L36a (Rpl36a, UniProt P83883)
60S ribosomal protein L36 (Rpl36, UniProt P39032). Component of the large ribosomal subunit.
60S ribosomal protein L37a (Rpl37a, UniProt D4AAZ6)
60S ribosomal protein L37 (Rpl37, UniProt P61928). Binds to the 23S rRNA.
60S ribosomal protein L38 (Rpl38, UniProt P63174)
60S ribosomal protein L39 (Rpl39, UniProt P62893)
60S ribosomal protein L41 (Rpl41, UniProt P62948). Interacts with the beta subunit of protein kinase CKII and stimulates phosphorylation of DNA topoisomerase II alpha by CKII.
Ubiquitin-60S ribosomal protein L40 (Uba52, UniProt P62986). Ubiquitin: Exists either covalently attached to another protein, or free (unanchored). When covalently bound, it is conjugated to target proteins via an isopeptide bond either as a monomer (monoubiquitin), a polymer linked via different Lys residues of the ubiquitin (polyubiquitin chains) or a linear polymer linked via the initiator Met of the ubiquitin (linear polyubiquitin chains). Polyubiquitin chains, when attached to a target protein, have different functions depending on the Lys residue of the ubiquitin that is linked: Lys-6-linked may be involved in DNA repair; Lys-11-linked is involved in ERAD (endoplasmic reticulum-associated degradation) and in cell-cycle regulation; Lys-29-linked is involved in lysosomal degradation; Lys-33-linked is involved in kinase modification; Lys-48-linked is involved in protein degradation via the proteasome; Lys-63-linked is involved in endocytosis, DNA-damage responses as well as in signaling processes leading to activation of the transcription factor NF-kappa-B. Linear polymer chains formed via attachment by the initiator Met lead to cell signaling. Ubiquitin is usually conjugated to Lys residues of target proteins, however, in rare cases, conjugation to Cys or Ser residues has been observed. When polyubiquitin is free (unanchored-polyubiquitin), it also has distinct roles, such as in activation of protein kinases, and in signaling (By similarity).
60S acidic ribosomal protein P0 (Rplp0, UniProt P19945). Ribosomal protein P0 is the functional equivalent of E.coli protein L10.
60S acidic ribosomal protein P1 (Rplp1, UniProt P19944). Plays an important role in the elongation step of protein synthesis.
60S acidic ribosomal protein P2 (Rplp2, UniProt P02401). Plays an important role in the elongation step of protein synthesis.